A KEGG organism pathway
Organism: Lacticaseibacillus paracasei BL23 (Prokaryotes > Bacteria > Bacilli > Lacticaseibacillus)
Projected from a reference pathway through KEGG orthologs, so not all of it need apply to this organism.

Reactions
* 2-Oxo-2,3-dihydrofuran-5-acetate => 3-Oxoadipate. 2-Oxo-2,3-dihydrofuran-5-acetate + H2O <=> 3-Oxoadipate (R02991, EC 3.1.1.24). Catalysed by 3-oxoadipate enol-lactonase: estC (LCABL_03550).
* Catechol => 2-Hydroxymuconate semialdehyde. Catechol + Oxygen <=> 2-Hydroxymuconate semialdehyde (R00816, EC 1.13.11.2). Catalysed by catechol 2,3-dioxygenase: LCABL_13730.
* 2-Hydroxymuconate <=> gamma-Oxalocrotonate (R03966, EC 5.3.2.6). Catalysed by 4-oxalocrotonate tautomerase: xlyH (LCABL_17200).
* 2-Carboxy-2,5-dihydro-5-oxofuran-2-acetate <=> 2-Oxo-2,3-dihydrofuran-5-acetate. 2-Carboxy-2,5-dihydro-5-oxofuran-2-acetate <=> 2-Oxo-2,3-dihydrofuran-5-acetate + CO2 (R03470, EC 4.1.1.44). Catalysed by 4-carboxymuconolactone decarboxylase: yphJ (LCABL_14330).
* Acetoacetyl-CoA => Acetyl-CoA. 2 Acetyl-CoA <=> CoA + Acetoacetyl-CoA (R00238, EC 2.3.1.9). Catalysed by acetyl-CoA C-acetyltransferase: thlA (LCABL_20050).
* Glutaconyl-1-CoA => Crotonoyl-CoA. Glutaconyl-1-CoA <=> Crotonoyl-CoA + CO2 (R03028, EC 1.3.8.6, 7.2.4.5). Catalysed by carboxybiotin decarboxylase: oadB (LCABL_20860); glutaconyl-CoA/methylmalonyl-CoA decarboxylase subunit gamma: oadG (LCABL_20870).
* 3-Sulfocatechol => 2-Hydroxymuconate. 3-Sulfocatechol + Oxygen + H2O <=> 2-Hydroxymuconate + Sulfite (R07795, EC 1.13.11.2). Catalysed by catechol 2,3-dioxygenase: LCABL_13730.

The pathway described above: Benzoate degradation - Lacticaseibacillus paracasei BL23
KEGG pathway lcb00362
Class: Metabolism > Xenobiotics biodegradation and metabolism
